# Protein modification > lipidation > glycophosphatidylinositol (GPI) anchor addition > GPI pre-assembly > mannosyltransferase-III (PIG-B)

Organism: Triticum dicoccoides
Source: MapMan bin assignment (PLAZA 5.0)

Genes assigned to this bin (3):
- LOC119311199 (GPI mannosyltransferase 3-like)
- LOC119319410 (GPI mannosyltransferase 3-like)
- TRIDC6BG004970

Identifier: 18.3.4.1.5
Parent bin: Protein modification > lipidation > glycophosphatidylinositol (GPI) anchor addition > GPI pre-assembly
